# LOC107777636 targets

Organism: Nicotiana tabacum
Source: PlantRegMap

Genes with the motif in their promoter (631):
LOC107816961, LOC107779699, LOC107821125, LOC107794952, LOC107807452, LOC107781428, LOC107816242, LOC107783863, LOC107761994, LOC107783875, LOC107812234, LOC107806381, LOC107788131, LOC107766972, LOC107790292, LOC107790423, LOC107791415, LOC107813548, LOC107782915, LOC107827134, LOC107774325, LOC107776785, LOC107780192, LOC107776258, LOC107827152,
LOC107787505, LOC107777697, LOC107809562, LOC107811198, LOC107812400, LOC107763239, LOC107768707, LOC107821273, LOC107792301, LOC107781492, LOC107770994, LOC107808948, LOC107831719, LOC107770195, LOC107797510, LOC107801351, TRNAN-GUU, LOC107820511, LOC107817133, LOC107791860, LOC107763579, LOC107786159, LOC107826631, LOC107809976, LOC107775386,
LOC107816874, LOC107825441, LOC107775463, LOC107807572, LOC107806325, LOC107810524, LOC107807412, LOC107831065, LOC107814558, LOC107806352, LOC107811788, LOC107822807, LOC107765851, LOC107791950, LOC107795276, LOC107821756, LOC107798110, LOC107789743, LOC107820900, LOC107817940, LOC107773227, LOC107790499, LOC107791756, LOC107818342, LOC107801421,
LOC107819249, LOC107812756, LOC107799272, LOC107811542, LOC107775087, LOC107761925, LOC107827849, LOC107776466, LOC107829561, LOC107789277, LOC107765350, LOC107765579, LOC107767722, LOC107813182, LOC107767751, LOC107782508, LOC107810849, LOC107827984, LOC107784898, LOC107817244, LOC107776446, LOC107807018, LOC107808526, LOC107814728, LOC107780600,
LOC107798059, LOC107774889, LOC107818232, LOC107802354, TRNAW-CCA, LOC107830535, LOC107812991, LOC107772801, LOC107789909, LOC107797580, LOC107797286, LOC107793207, LOC107794588, LOC107806523, LOC107807911, orf103c, LOC107765274, LOC107816921, LOC107769922, LOC107806958, LOC107774295, LOC107811617, LOC107764716, LOC107763596, LOC107810531,
LOC107803799, LOC107826183, LOC107831574, LOC107785739, LOC107805469, LOC107784596, LOC107821845, LOC107792319, LOC107794980, LOC107827491, LOC107796710, LOC107818225, LOC107761725, LOC107775960, LOC107759739, LOC107787437, LOC107775930, LOC107820893, LOC107785311, LOC107787731, LOC107795232, LOC107776173, LOC107808106, LOC107777800, LOC107812997,
LOC107798252, LOC107795048, LOC107765333, LOC107820481, LOC107773918, LOC107762343, LOC107766302, LOC107785574, LOC107814323, LOC107763878, LOC107791707, LOC107769891, LOC107781022, LOC107813624, LOC107784258, LOC107790557, LOC107794784, LOC107803509, LOC107762236, LOC107795614, LOC107810917, orf152, LOC107815561, LOC107828468, LOC107769888,
LOC107777664, LOC107804653, LOC107795958, LOC107802244, LOC107796646, LOC107831216, LOC107794263, LOC107811946, LOC107774380, LOC107783882, LOC107811910, LOC107763305, LOC107780022, LOC107803488, LOC107780143, LOC107767898, LOC107778514, LOC107786395, LOC107769241, LOC107818936, LOC107787909, LOC107768562, TRNAK-UUU, LOC107810424, LOC107804599,
LOC107801419, LOC107790502, LOC107827470, LOC107831756, LOC107785580, LOC107778020, LOC107770943, LOC107789807, TRNAC-GCA, LOC107779219, LOC107819072, LOC107795767, LOC107803725, LOC107779589, TRNAS-AGA, LOC107759526, LOC107787895, LOC107779325, LOC107804095, LOC107793491, LOC107782941, LOC107817982, LOC107826936, LOC107802150, LOC107828312,
LOC107828590, LOC107796893, LOC107783462, LOC107821326, LOC107807309, LOC107791152, LOC107821066, LOC107774123, LOC107804691, LOC107761866, LOC107817843, LOC107803403, LOC107770091, LOC107799923, LOC107794720, LOC107788135, LOC107760863, LOC107761743, LOC107811423, LOC107821439, LOC107769237, LOC107772594, LOC107790033, LOC107758977, LOC107790538,
LOC107807617, LOC107829545, LOC107760047, LOC107818588, LOC107817108, LOC107814657, LOC107781779, LOC107767077, LOC107796961, LOC107767087, LOC107800087, LOC107824284, LOC107783207, LOC107813177, LOC107820036, LOC107808663, LOC107781570, LOC107828663, LOC107775503, LOC107813252, LOC107812310, LOC107832608, LOC107790045, LOC107822380, LOC107786075,
LOC107784069, LOC107828866, LOC107761913, LOC107811395, LOC107831218, LOC107782565, LOC107798699, LOC107821727, LOC107792746, LOC107802374, LOC107790315, LOC107784952, LOC107778457, LOC107830139, LOC107826893, LOC107795126, LOC107780455, LOC107812087, LOC107769014, LOC107768718, LOC107774948, LOC107823167, LOC107775388, LOC107790152, LOC107802259,
LOC107806855, LOC107775024, LOC107800919, LOC107800892, LOC107819701, LOC107795654, LOC107829574, LOC107780891, LOC107764113, LOC107783686, LOC107823514, LOC107830867, LOC107826690, LOC107818718, LOC107805328, orf102b, LOC107822395, LOC107832096, LOC107781527, LOC107768024, LOC107779833, LOC107783979, LOC107772460, LOC107810477, LOC107779991,
LOC107808939, LOC107775245, LOC107794829, LOC107790484, LOC107780659, LOC107809322, LOC107772695, LOC107792580, LOC107762822, LOC107768615, LOC107775800, LOC107825124, LOC107781976, LOC107787635, LOC107832446, LOC107797118, LOC107768939, LOC107811744, LOC107794823, LOC107794336, LOC107800973, TRNAM-CAU, LOC107822626, LOC107785859, LOC107808212,
LOC107808438, LOC107826406, LOC107812612, LOC107809941, LOC107791086, LOC107806607, LOC107817559, LOC107764071, LOC107762551, TRNAD-GUC, LOC107770483, LOC107805224, LOC107791135, LOC107812759, LOC107825244, LOC107785526, LOC107783265, LOC107767617, LOC107764419, LOC107816822, LOC107779723, LOC107832250, LOC107776198, LOC107819341, LOC107797981,
LOC107787845, LOC107764608, LOC107778814, LOC107813915, LOC107759158, LOC107782843, LOC107766673, LOC107794305, LOC107763751, LOC107799246, LOC107814544, LOC107792997, LOC107763279, LOC107831904, LOC107760870, TRNAY-GUA, LOC107804089, LOC107822530, LOC107807076, LOC107815512, LOC107795884, LOC107801850, LOC107814955, LOC107797566, LOC107808898,
LOC107780981, LOC107827169, LOC107790764, LOC107792104, LOC107819687, LOC107780325, LOC107773090, LOC107810238, LOC107767563, LOC107826544, LOC107801083, LOC107801769, LOC107794728, LOC107768506, LOC107817305, LOC107778308, LOC107829873, TRNAV-CAC, LOC107819977, LOC107770707, LOC107799781, LOC107768512, LOC107798001, LOC107783859, LOC107765809,
LOC107787343, LOC107816699, LOC107822316, LOC107798265, LOC107787934, LOC107813900, LOC107774522, LOC107778671, LOC107765369, LOC107801087, LOC107768996, LOC107770329, LOC107797043, LOC107788249, LOC107786265, LOC107780502, LOC107830959, LOC107799914, LOC107781176, LOC107807761, LOC107831838, LOC107826570, LOC107776460, LOC107803787, LOC107770549,
LOC107825824, LOC107777512, LOC107788089, LOC107774440, LOC107829128, LOC107760254, LOC107818512, LOC107774802, LOC107793605, LOC107802414, LOC107779616, LOC107761687, LOC107780512, LOC107801372, LOC107830524, LOC107779443, LOC107789840, LOC107823224, LOC107789489, TRNAA-UGC, LOC107794221, LOC107795852, LOC107782457, LOC107761422, LOC107829119,
LOC107828413, LOC107824970, LOC107806272, orf138c, LOC107796793, LOC107809263, LOC107776492, LOC107767514, LOC107797390, LOC107758914, LOC107774866, LOC107798445, LOC107786099, LOC107817323, LOC107793361, LOC107792995, LOC107776410, LOC107826490, LOC107769923, LOC107824127, LOC107821364, LOC107776521, LOC107788908, LOC107801290, LOC107777321,
LOC107779461, LOC107783491, LOC107830438, LOC107789181, LOC107825104, LOC107815609, LOC107780344, LOC107776964, LOC107780144, LOC107782132, LOC107805298, LOC107818645, LOC107820811, LOC107778230, LOC107782601, LOC107832135, LOC107797582, LOC107830470, LOC107778305, LOC107795705, LOC107773337, LOC107793486, LOC107821754, LOC107789343, LOC107823913,
LOC107763647, LOC107775720, LOC107811892, LOC107808602, LOC107784843, LOC107776222, LOC107805437, LOC107798176, LOC107799721, LOC107810535, LOC107806034, LOC107800620, LOC107765279, LOC107814094, LOC107762414, LOC107817949, LOC107787001, LOC107831343, LOC107780935, LOC107814466, LOC107809564, LOC107824312, LOC107764927, LOC107804424, LOC107776987,
LOC107805409, LOC107825306, LOC107798036, LOC107810677, LOC107773261, LOC107829879, LOC107767255, LOC107805325, LOC107808570, LOC107784151, LOC107798300, LOC107781532, LOC107831281, LOC107816792, LOC107793621, LOC107819366, LOC107780366, LOC107798804, LOC107808935, LOC107822279, LOC107798661, LOC107791599, LOC107818904, LOC107787123, LOC107761657,
LOC107771229, LOC107818465, LOC107800030, LOC107784714, LOC107831872, LOC107811732, LOC107806481, TRNAE-UUC, LOC107810355, LOC107803624, LOC107815298, LOC107775732, LOC107776010, LOC107792850, LOC107800260, LOC107761612, LOC107821437, LOC107791103, LOC107807362, LOC107822314, LOC107776037, LOC107772813, LOC107762348, LOC107789307, TRNAG-CCC,
LOC107797878, LOC107770999, LOC107797599, LOC107811432, LOC107801384, LOC107797170, LOC107800971, LOC107773376, LOC107823770, LOC107772105, LOC107774598, LOC107831395, LOC107758969, LOC107797571, LOC107826314, LOC107820670, LOC107781634, LOC107765337, LOC107765841, LOC107760475, LOC107822302, LOC107809549, LOC107781071, LOC107800020, LOC107796613,
LOC107830935, LOC107771076, LOC107786022, LOC107832593, LOC107815991, LOC107795293
